Organism: Leptogranulimonas caecicola TOC12, genome GCF_023168405.1 (Actinomycetota); 5 of 7 orthologous groups of one pathway present.

- PncA, Ureidoacrylate amidohydrolase (COG1335; EC 3.5.1.110): OR601_RS03645 (WP_265592241.1, 191 aa)
  (1) (Z)-3-ureidoacrylate + H2O + H(+) = (Z)-3-aminoacrylate + NH4(+) + CO2. (2) (Z)-2-methylureidoacrylate + H2O + H(+) = (Z)-2-methylaminoacrylate + NH4(+) + CO2
- RidA, Enamine deaminase RidA (COG0251; EC 3.5.99.10): OR601_RS04040 (WP_136012802.1, 124 aa)
  (1) 2-iminobutanoate + H2O = 2-oxobutanoate + NH4(+). (2) 2-iminopropanoate + H2O = pyruvate + NH4(+)
- NfnB, Malonic semialdehyde reductase (COG0778; EC 1.1.1.298): OR601_RS01490 (WP_265591967.1, 167 aa), OR601_RS01870 (WP_136012298.1, 263 aa), OR601_RS02005 (WP_265592041.1, 172 aa), OR601_RS05495 (WP_265591284.1, 271 aa), OR601_RS07610 (WP_265591599.1, 204 aa), OR601_RS07750 (WP_265591617.1, 221 aa)
  3-hydroxypropanoate + NADP(+) = 3-oxopropanoate + NADPH + H(+)
- RutF, NADH-flavin reductase (COG1853; EC 1.5.1.42): OR601_RS01060 (WP_265591894.1, 169 aa), OR601_RS02990 (WP_265592154.1, 204 aa)
  FMNH2 + NAD(+) = FMN + NADH + 2 H(+)
- UraA, Xanthine/uracil permease (COG2233): OR601_RS04735 (WP_136012656.1, 428 aa)
Not found in this genome: SsuD (COG2141), YdfG (COG4221)

Pathway or system: Pyrimidine degradation.
